Organism: Bradyrhizobium macuxiense. Proteins placed by automatic annotation (unreviewed entries).

Sub-pathway: protein N(6)-(lipoyl)lysine from octanoyl-[acyl-carrier-protein]
Step 1 of 2: lipoyl(octanoyl) transferase (EC 2.3.1.181). Genes: lipB (AS156_39935, A0A109JY51), lipB (FBZ93_10398, A0A560MBU7)
  octanoyl-[ACP] + L-lysyl-[protein] = N(6)-octanoyl-L-lysyl-[protein] + holo-[ACP] + H(+) [RHEA:17665]
Step 2 of 2: lipoyl synthase (EC 2.8.1.8). Genes: lipA (AS156_01200, A0A109JST7), lipA (FBZ93_103581, A0A560MF85)
  [[Fe-S] cluster scaffold protein carrying a second [4Fe-4S](2+) cluster] + N(6)-octanoyl-L-lysyl-[protein] + 2 oxidized [2Fe-2S]-[ferredoxin] + 2 S-adenosyl-L-methionine + 4 H(+) = [[Fe-S] cluster scaffold protein] + N(6)-[(R)-dihydrolipoyl]-L-lysyl-[protein] + 4 Fe(3+) + 2 hydrogen sulfide + 2 5'-deoxyadenosine + 2 L-methionine + 2 reduced [2Fe-2S]-[ferredoxin] [RHEA:16585]

Pathway: protein lipoylation via endogenous pathway (protein modification) in Bradyrhizobium macuxiense.
